Organism: Psilopogon haemacephalus. Proteins placed by automatic annotation (unreviewed entries).

Sub-pathway: D-glyceraldehyde 3-phosphate and acetaldehyde from 2-deoxy-alpha-D-ribose 1-phosphate
Step 2 of 2: deoxyribose-phosphate aldolase (EC 4.1.2.4). Genes: Dera (PSIHAE_R11066, A0A7K9BXL0)
  2-deoxy-D-ribose 5-phosphate = D-glyceraldehyde 3-phosphate + acetaldehyde [RHEA:12821]

Pathway: 2-deoxy-D-ribose 1-phosphate degradation (carbohydrate degradation) in Psilopogon haemacephalus.
